LPS lipid A biosynthesis in Pseudooceanicola nitratireducens

Class: Bacterial outer membrane biogenesis. Proteins placed by automatic annotation (unreviewed entries).

Member: glucosamine-1-phosphate N-acetyltransferase (EC 2.3.1.157); UDP-N-acetylglucosamine diphosphorylase (EC 2.7.7.23). Genes: glmU (SAMN05421762_2537, A0A1I1MPU7)
  alpha-D-glucosamine 1-phosphate + acetyl-CoA = N-acetyl-alpha-D-glucosamine 1-phosphate + CoA + H(+) [RHEA:13725]
  N-acetyl-alpha-D-glucosamine 1-phosphate + UTP + H(+) = UDP-N-acetyl-alpha-D-glucosamine + diphosphate [RHEA:13509]
Member: UDP-3-O-(3-hydroxymyristoyl)glucosamine N-acyltransferase (EC 2.3.1.191). Genes: lpxD (SAMN05421762_1832, A0A1I1L8Y2)
  a UDP-3-O-[(3R)-3-hydroxyacyl]-alpha-D-glucosamine + a (3R)-hydroxyacyl-[ACP] = a UDP-2-N,3-O-bis[(3R)-3-hydroxyacyl]-alpha-D-glucosamine + holo-[ACP] + H(+) [RHEA:53836]
